Organism: Bacillus anthracis. Proteins placed by automatic annotation (unreviewed entries).

Sub-pathway: L-histidine from 5-phospho-alpha-D-ribose 1-diphosphate
Step 2 of 9: phosphoribosyl-ATP diphosphatase (EC 3.6.1.31). Genes: hisI (GBAA_5744, A0A6L7HNZ6), hisI (BA_1431, A0AAD0R3U0)
  1-(5-phospho-beta-D-ribosyl)-ATP + H2O = 1-(5-phospho-beta-D-ribosyl)-5'-AMP + diphosphate + H(+) [RHEA:22828]
Step 3 of 9: phosphoribosyl-AMP cyclohydrolase (EC 3.5.4.19); phosphoribosyl-ATP diphosphatase (EC 3.6.1.31). Genes: hisE (GBAA_1431, A0A6L8PX47), hisI (BA_5872, A0AAE3X4E2)
  1-(5-phospho-beta-D-ribosyl)-5'-AMP + H2O = 1-(5-phospho-beta-D-ribosyl)-5-[(5-phospho-beta-D-ribosylamino)methylideneamino]imidazole-4-carboxamide [RHEA:20049]
  1-(5-phospho-beta-D-ribosyl)-ATP + H2O = 1-(5-phospho-beta-D-ribosyl)-5'-AMP + diphosphate + H(+) [RHEA:22828]
Step 8 of 9: histidinol-phosphatase (EC 3.1.3.15). Genes: GBAA_1432 (A0A6L8PBJ8), BA_1432 (A0AAC8SH24)
  L-histidinol phosphate + H2O = L-histidinol + phosphate [RHEA:14465]

Pathway: L-histidine biosynthesis (amino-acid biosynthesis) in Bacillus anthracis.
